Organism: Syntrophobacter fumaroxidans MPOB, genome GCF_000014965.1 (Thermodesulfobacteriota); 10 of 12 orthologous groups of one pathway present.

- CpaA, Flp/Tad pilus assembly peptidase CpaA/TadV (COG4960): SFUM_RS07720 (WP_011698351.1, 187 aa)
- CpaB, Flp/Tad pilus assembly protein CpaB/RcpC (COG3745): SFUM_RS07725 (WP_011698352.1, 292 aa)
- CpaC, Flp/Tad pilus assembly secretin CpaC/RcpA (COG4964): SFUM_RS07730 (WP_011698353.1, 482 aa)
- CpaE, Flp/Tad pilus assembly ATPase CpaE/TadZ, contains N-terminal REC/TadZ_N domain (COG4963): SFUM_RS07750 (WP_011698357.1, 389 aa)
- CpaF, Flp/Tad pilus assembly ATPase CpaF/TadA (COG4962): SFUM_RS07755 (WP_011698358.1, 468 aa)
- Flp, Flp/Tad pilus pilin protein Flp (COG3847): SFUM_RS07710 (WP_011698349.1, 57 aa)
- TadB, Flp/Tad pilus assembly platform protein TadB (COG4965): SFUM_RS07760 (WP_011698359.1, 321 aa)
- TadC, Flp/Tad pilus assembly platform protein TadC (COG2064): SFUM_RS07765 (WP_011698360.1, 319 aa)
- TadD, Flp/Tad pilus assembly pilotin TadD, contains TPR repeats (COG5010): SFUM_RS00665 (WP_011697001.1, 812 aa), SFUM_RS02695 (WP_083763919.1, 1135 aa), SFUM_RS20950 (WP_041441191.1, 668 aa)
- TadE, Flp/Tad pilus assembly protein TadE/TadG (TadG includes C-terminal von Willebrand factor A (vWFA) domain) (COG4961): SFUM_RS07740 (WP_011698355.1, 160 aa)
Not found in this genome: RcpB (COG6008), TadF (COG6007)

Pathway or system: Flp/Tad pili.
